A KEGG organism pathway
Organism: Actinobacillus pleuropneumoniae L20 (serotype 5b) (Prokaryotes > Bacteria > other Gammaproteobacteria > Actinobacillus)
Projected from a reference pathway through KEGG orthologs, so not all of it need apply to this organism.

[Reaction sequence 1]
(1) Sedoheptulose 7-phosphate <=> D-glycero-beta-D-manno-Heptose 7-phosphate (R05645, EC 5.3.1.28). Catalysed by D-sedoheptulose 7-phosphate isomerase: lpcA (APL_0798).
(2) D-glycero-beta-D-manno-Heptose 7-phosphate => D-glycero-beta-D-manno-Heptose 1,7-bisphosphate. ATP + D-glycero-beta-D-manno-Heptose 7-phosphate <=> ADP + D-glycero-beta-D-manno-Heptose 1,7-bisphosphate (R05646, EC 2.7.1.167). Catalysed by D-beta-D-heptose 7-phosphate kinase / D-beta-D-heptose 1-phosphate adenosyltransferase: hldE (APL_0402).
(3) D-glycero-beta-D-manno-Heptose 1,7-bisphosphate => D-glycero-beta-D-manno-Heptose 1-phosphate. D-glycero-beta-D-manno-Heptose 1,7-bisphosphate + H2O <=> D-glycero-beta-D-manno-Heptose 1-phosphate + Orthophosphate (R05647, EC 3.1.3.82). Catalysed by D-glycero-D-manno-heptose 1,7-bisphosphate phosphatase: gmhB (APL_0845).
(4) D-glycero-beta-D-manno-Heptose 1-phosphate => ADP-D-glycero-beta-D-manno-heptose. ATP + D-glycero-beta-D-manno-Heptose 1-phosphate <=> Diphosphate + ADP-D-glycero-beta-D-manno-heptose (R05644, EC 2.7.7.70). Catalysed by D-beta-D-heptose 7-phosphate kinase / D-beta-D-heptose 1-phosphate adenosyltransferase: hldE.
(5) ADP-D-glycero-beta-D-manno-heptose <=> ADP-L-glycero-beta-D-manno-heptose (R05176, EC 5.1.3.20). Catalysed by ADP-L-glycero-D-manno-heptose 6-epimerase: hldD (APL_1710).

[Reaction sequence 2]
(1) D-Ribulose 5-phosphate <=> D-Arabinose 5-phosphate. D-Arabinose 5-phosphate <=> D-Ribulose 5-phosphate (R01530, EC 5.3.1.13). Catalysed by arabinose-5-phosphate isomerase: kpsF (APL_0387), kpsF (APL_1576).
(2) D-Arabinose 5-phosphate => 3-Deoxy-D-manno-octulosonate 8-phosphate. 3-Deoxy-D-manno-octulosonate 8-phosphate + Orthophosphate <=> Phosphoenolpyruvate + D-Arabinose 5-phosphate + H2O (R03254, EC 2.5.1.55). Catalysed by 2-dehydro-3-deoxyphosphooctonate aldolase (KDO 8-P synthase): kdsA (APL_1578), kdsA (APL_2040).
(3) 3-Deoxy-D-manno-octulosonate 8-phosphate => 3-Deoxy-D-manno-octulosonate. 3-Deoxy-D-manno-octulosonate 8-phosphate + H2O <=> 3-Deoxy-D-manno-octulosonate + Orthophosphate (R03350, EC 3.1.3.45). Catalysed by 3-deoxy-D-manno-octulosonate 8-phosphate phosphatase (KDO 8-P phosphatase): APL_0051.
(4) 3-Deoxy-D-manno-octulosonate => CMP-3-deoxy-D-manno-octulosonate. CTP + 3-Deoxy-D-manno-octulosonate <=> Diphosphate + CMP-3-deoxy-D-manno-octulosonate (R03351, EC 2.7.7.38). Catalysed by 3-deoxy-manno-octulosonate cytidylyltransferase (CMP-KDO synthetase): kdsB (APL_0085), kdsB (APL_1577).

[Reaction sequence 3]
(1) UDP-N-acetyl-alpha-D-glucosamine <=> UDP-N-acetyl-D-mannosamine (R00420, EC 5.1.3.14). Catalysed by UDP-N-acetylglucosamine 2-epimerase (non-hydrolysing): wecB (APL_1552).
(2) UDP-N-acetyl-D-mannosamine => UDP-N-acetyl-D-mannosaminouronate. UDP-N-acetyl-D-mannosamine + 2 NAD+ + H2O <=> UDP-N-acetyl-D-mannosaminouronate + 2 NADH + 2 H+ (R03317, EC 1.1.1.336). Catalysed by UDP-N-acetyl-D-mannosaminuronic acid dehydrogenase: wecC (APL_1551).

[Reaction sequence 4 (genes listed for only part of it)]
(1) D-Glucose 1-phosphate => dTDP-glucose. Reaction R02328. No gene is listed for this step.
(2) dTDP-glucose => dTDP-4-oxo-6-deoxy-D-glucose. dTDP-glucose <=> dTDP-4-oxo-6-deoxy-D-glucose + H2O (R06513, EC 4.2.1.46). Catalysed by dTDP-glucose 4,6-dehydratase: rfbB1 (APL_1472).
(3) dTDP-4-oxo-6-deoxy-D-glucose => dTDP-4-amino-4,6-dideoxy-D-galactose. dTDP-4-amino-4,6-dideoxy-D-galactose + 2-Oxoglutarate <=> dTDP-4-oxo-6-deoxy-D-glucose + L-Glutamate (R04438, EC 2.6.1.59). Catalysed by dTDP-4-amino-4,6-dideoxygalactose transaminase: wecE (APL_1549).
(4) dTDP-4-amino-4,6-dideoxy-D-galactose => dTDP-4-acetamido-4,6-dideoxy-alpha-D-galactose. Acetyl-CoA + dTDP-4-amino-4,6-dideoxy-D-galactose <=> CoA + dTDP-4-acetamido-4,6-dideoxy-alpha-D-galactose (R10142, EC 2.3.1.210). Catalysed by dTDP-4-amino-4,6-dideoxy-D-galactose acyltransferase: wecD (APL_1550).

[Reaction sequence 5 (genes listed for only part of it)]
(1) Sedoheptulose 7-phosphate <=> D-glycero-alpha-D-manno-Heptose 7-phosphate (R09769, EC 5.3.1.28). Catalysed by D-sedoheptulose 7-phosphate isomerase: lpcA.
(2) D-glycero-alpha-D-manno-Heptose 7-phosphate => D-glycero-alpha-D-manno-Heptose 1,7-bisphosphate. Reaction R09770. No gene is listed for this step.
(3) D-glycero-alpha-D-manno-Heptose 1,7-bisphosphate => D-glycero-alpha-D-manno-Heptose 1-phosphate. D-glycero-alpha-D-manno-Heptose 1,7-bisphosphate + H2O <=> D-glycero-alpha-D-manno-Heptose 1-phosphate + Orthophosphate (R09771, EC 3.1.3.83). Catalysed by D-glycero-D-manno-heptose 1,7-bisphosphate phosphatase: gmhB.
(4) D-glycero-alpha-D-manno-Heptose 1-phosphate => GDP-D-glycero-alpha-D-manno-heptose. Reaction R09772. No gene is listed for this step.

[Further reactions]
  N-Acetyl-D-mannosamine => N-Acetyl-D-mannosamine 6-phosphate. ATP + N-Acetyl-D-mannosamine <=> ADP + N-Acetyl-D-mannosamine 6-phosphate (R02705, EC 2.7.1.60). Catalysed by N-acylmannosamine kinase: nanK (APL_1753).
  N-Acetylneuraminate => N-Acetyl-D-mannosamine. N-Acetylneuraminate <=> N-Acetyl-D-mannosamine + Pyruvate (R01811, EC 4.1.3.3). Catalysed by N-acetylneuraminate lyase: nanA (APL_1754).
  D-Glucose 1-phosphate <=> UDP-glucose. UTP + D-Glucose 1-phosphate <=> Diphosphate + UDP-glucose (R00289, EC 2.7.7.9). Catalysed by UTP--glucose-1-phosphate uridylyltransferase: galU (APL_0651).
  N-Acetyl-alpha-D-glucosamine 1-phosphate => UDP-N-acetyl-alpha-D-glucosamine. UTP + N-Acetyl-alpha-D-glucosamine 1-phosphate <=> Diphosphate + UDP-N-acetyl-alpha-D-glucosamine (R00416, EC 2.7.7.23). Catalysed by bifunctional UDP-N-acetylglucosamine pyrophosphorylase / glucosamine-1-phosphate N-acetyltransferase: glmU (APL_0588).

The pathway described above: O-Antigen nucleotide sugar biosynthesis - Actinobacillus pleuropneumoniae L20 (serotype 5b)
KEGG pathway apl00541
Class: Metabolism > Glycan biosynthesis and metabolism

[Modules complete in this genome]
  CMP-KDO biosynthesis, ribulose-5P => CMP-KDO (M00063)
  ADP-LDmanHep biosynthesis, sedoheptulose-7P => ADP-LDmanHep (M00064)
  UDP-ManNAcA biosynthesis, UDP-GlcNAc => UDP-ManNAcA (M01014)
